Regulon: PGSC0003DMG401018664 targets
Species: Solanum tuberosum
Database: PlantRegMap
Method: promoter scan with the factor's binding motif, no further support

Genes with the motif in their promoter (319):
PGSC0003DMG400005803 PGSC0003DMG400034635 PGSC0003DMG400044003 PGSC0003DMG400042701 PGSC0003DMG400018145 PGSC0003DMG400019480 PGSC0003DMG402028569 PGSC0003DMG400027380 PGSC0003DMG400040122 PGSC0003DMG400034096 PGSC0003DMG400037067 PGSC0003DMG400019686 PGSC0003DMG400043694 PGSC0003DMG400004174 PGSC0003DMG402010673 PGSC0003DMG400031184 PGSC0003DMG400035176 PGSC0003DMG400044497 PGSC0003DMG400005216 PGSC0003DMG400042831 PGSC0003DMG400044267 PGSC0003DMG400019586 PGSC0003DMG400040686 PGSC0003DMG400044964 PGSC0003DMG400044777
PGSC0003DMG400042672 PGSC0003DMG400003417 PGSC0003DMG400039118 PGSC0003DMG400044480 PGSC0003DMG400039359 PGSC0003DMG400037434 PGSC0003DMG400041558 PGSC0003DMG400017820 PGSC0003DMG400008109 PGSC0003DMG400022560 PGSC0003DMG400014056 PGSC0003DMG400040294 PGSC0003DMG400044236 PGSC0003DMG400038910 PGSC0003DMG400022446 PGSC0003DMG400006271 PGSC0003DMG400040265 PGSC0003DMG400037765 PGSC0003DMG400014949 PGSC0003DMG400035773 PGSC0003DMG400040838 PGSC0003DMG400046584 PGSC0003DMG400042212 PGSC0003DMG400034533 PGSC0003DMG400013733
PGSC0003DMG400036582 PGSC0003DMG400047084 PGSC0003DMG400033131 PGSC0003DMG400020368 PGSC0003DMG400035803 PGSC0003DMG401027067 PGSC0003DMG400007001 PGSC0003DMG400043151 PGSC0003DMG400029892 PGSC0003DMG400043437 PGSC0003DMG400038328 PGSC0003DMG400043615 PGSC0003DMG400047264 PGSC0003DMG400007241 PGSC0003DMG400035026 PGSC0003DMG400041782 PGSC0003DMG400018003 PGSC0003DMG400038380 PGSC0003DMG400009410 PGSC0003DMG400030221 PGSC0003DMG400045074 PGSC0003DMG400010166 PGSC0003DMG400003556 PGSC0003DMG400042134 PGSC0003DMG400043985
PGSC0003DMG400043213 PGSC0003DMG400039353 PGSC0003DMG400042310 PGSC0003DMG400030898 PGSC0003DMG401032143 PGSC0003DMG400042761 PGSC0003DMG400045880 PGSC0003DMG400035384 PGSC0003DMG400006190 PGSC0003DMG400000648 PGSC0003DMG400046339 PGSC0003DMG400001017 PGSC0003DMG400044169 PGSC0003DMG400014890 PGSC0003DMG400046598 PGSC0003DMG400029090 PGSC0003DMG400035525 PGSC0003DMG400008545 PGSC0003DMG400036193 PGSC0003DMG400028520 PGSC0003DMG400027954 PGSC0003DMG400041190 PGSC0003DMG400038135 PGSC0003DMG400044937 PGSC0003DMG400003210
PGSC0003DMG400041297 PGSC0003DMG400043891 PGSC0003DMG400022633 PGSC0003DMG400038489 PGSC0003DMG400011322 PGSC0003DMG400035586 PGSC0003DMG400037533 PGSC0003DMG400001707 PGSC0003DMG400035136 PGSC0003DMG400036181 PGSC0003DMG400044151 PGSC0003DMG400013761 PGSC0003DMG400025529 PGSC0003DMG400034397 PGSC0003DMG400038713 PGSC0003DMG400021326 PGSC0003DMG400037957 PGSC0003DMG400013273 PGSC0003DMG400014826 PGSC0003DMG400001400 PGSC0003DMG400042846 PGSC0003DMG400022955 PGSC0003DMG400045685 PGSC0003DMG400015245 PGSC0003DMG400020675
PGSC0003DMG400005107 PGSC0003DMG401007575 PGSC0003DMG400027414 PGSC0003DMG400038085 PGSC0003DMG400000902 PGSC0003DMG400040236 PGSC0003DMG400024482 PGSC0003DMG400027030 PGSC0003DMG400037013 PGSC0003DMG400005140 PGSC0003DMG400014424 PGSC0003DMG400002726 PGSC0003DMG400036599 PGSC0003DMG400040523 PGSC0003DMG400038177 PGSC0003DMG400041011 PGSC0003DMG400040657 PGSC0003DMG400016303 PGSC0003DMG400046239 PGSC0003DMG400027249 PGSC0003DMG400021358 PGSC0003DMG400031111 PGSC0003DMG400045932 PGSC0003DMG400013983 PGSC0003DMG400039216
PGSC0003DMG400011309 PGSC0003DMG400045726 PGSC0003DMG400044139 PGSC0003DMG400043323 PGSC0003DMG400036114 PGSC0003DMG400036155 PGSC0003DMG400007563 PGSC0003DMG402032143 PGSC0003DMG401014197 PGSC0003DMG400046168 PGSC0003DMG400038773 PGSC0003DMG400042129 PGSC0003DMG400044844 PGSC0003DMG400045714 PGSC0003DMG400044774 PGSC0003DMG401007209 PGSC0003DMG400038468 PGSC0003DMG400006418 PGSC0003DMG400027476 PGSC0003DMG400025934 PGSC0003DMG400046773 PGSC0003DMG400021935 PGSC0003DMG400000702 PGSC0003DMG400034653 PGSC0003DMG400044941
PGSC0003DMG400007070 PGSC0003DMG400032262 PGSC0003DMG400038849 PGSC0003DMG400011013 PGSC0003DMG400020608 PGSC0003DMG400002315 PGSC0003DMG400018059 PGSC0003DMG400008566 PGSC0003DMG400006239 PGSC0003DMG400044471 PGSC0003DMG400035435 PGSC0003DMG400043809 PGSC0003DMG400030682 PGSC0003DMG400045851 PGSC0003DMG400028356 PGSC0003DMG400045383 PGSC0003DMG400002996 PGSC0003DMG400043469 PGSC0003DMG400030518 PGSC0003DMG400035158 PGSC0003DMG402005966 PGSC0003DMG400043379 PGSC0003DMG400044924 PGSC0003DMG400044042 PGSC0003DMG400004176
PGSC0003DMG400043449 PGSC0003DMG400045704 PGSC0003DMG400018173 PGSC0003DMG400010855 PGSC0003DMG400019693 PGSC0003DMG400035389 PGSC0003DMG400042004 PGSC0003DMG400041647 PGSC0003DMG400037118 PGSC0003DMG400043076 PGSC0003DMG400046800 PGSC0003DMG400025246 PGSC0003DMG400017306 PGSC0003DMG400045151 PGSC0003DMG400034913 PGSC0003DMG400046795 PGSC0003DMG400043764 PGSC0003DMG400017221 PGSC0003DMG400013092 PGSC0003DMG401028776 PGSC0003DMG400025876 PGSC0003DMG400008099 PGSC0003DMG400003221 PGSC0003DMG400008499 PGSC0003DMG402024195
PGSC0003DMG400041715 PGSC0003DMG400040974 PGSC0003DMG400015988 PGSC0003DMG400004247 PGSC0003DMG400015595 PGSC0003DMG400002867 PGSC0003DMG400011246 PGSC0003DMG400022362 PGSC0003DMG400044333 PGSC0003DMG400040070 PGSC0003DMG400025613 PGSC0003DMG400041521 PGSC0003DMG400004584 PGSC0003DMG400038349 PGSC0003DMG400035672 PGSC0003DMG400029094 PGSC0003DMG400045369 PGSC0003DMG400037213 PGSC0003DMG400046438 PGSC0003DMG400027089 PGSC0003DMG400010715 PGSC0003DMG400043358 PGSC0003DMG400021730 PGSC0003DMG400046033 PGSC0003DMG400044469
PGSC0003DMG400037282 PGSC0003DMG400003262 PGSC0003DMG400022860 PGSC0003DMG400009948 PGSC0003DMG400038532 PGSC0003DMG400043412 PGSC0003DMG400036033 PGSC0003DMG400030791 PGSC0003DMG400041335 PGSC0003DMG400036029 PGSC0003DMG400019167 PGSC0003DMG400039562 PGSC0003DMG400038969 PGSC0003DMG400044359 PGSC0003DMG400006959 PGSC0003DMG400014032 PGSC0003DMG400004063 PGSC0003DMG400035528 PGSC0003DMG400041507 PGSC0003DMG400042379 PGSC0003DMG400002837 PGSC0003DMG400003253 PGSC0003DMG400043153 PGSC0003DMG400011003 PGSC0003DMG400018756
PGSC0003DMG400038618 PGSC0003DMG400008059 MS PGSC0003DMG400039337 PGSC0003DMG400038992 PGSC0003DMG400005124 PGSC0003DMG400043082 PGSC0003DMG400032103 PGSC0003DMG400020118 PGSC0003DMG400022364 PGSC0003DMG400027814 PGSC0003DMG400042950 PGSC0003DMG400023071 PGSC0003DMG400046712 PGSC0003DMG400014586 PGSC0003DMG400041218 PGSC0003DMG400043559 PGSC0003DMG400014267 PGSC0003DMG400034440 PGSC0003DMG402024871 PGSC0003DMG400038822 PGSC0003DMG402015931 PGSC0003DMG400021327 PGSC0003DMG402018696 PGSC0003DMG400041405
PGSC0003DMG400017292 PGSC0003DMG400038224 PGSC0003DMG400040413 PGSC0003DMG400008145 PGSC0003DMG400039405 PGSC0003DMG400035980 PGSC0003DMG400047329 PGSC0003DMG400024615 PGSC0003DMG400040622 PGSC0003DMG400043444 PGSC0003DMG400046824 PGSC0003DMG400025281 PGSC0003DMG400044715 PGSC0003DMG400043645 PGSC0003DMG400036796 PGSC0003DMG400003107 PGSC0003DMG400045907 PGSC0003DMG400018269 PGSC0003DMG400037910
